L-leucine biosynthesis in Staphylococcus saccharolyticus

Class: Amino-acid biosynthesis. Proteins placed by automatic annotation (unreviewed entries).

Sub-pathway: L-leucine from 3-methyl-2-oxobutanoate
Step 2 of 4: 3-isopropylmalate dehydratase (EC 4.2.1.33). Genes: leuD (NCTC11807_01019, A0A380H4K1)
  (2R,3S)-3-isopropylmalate = (2S)-2-isopropylmalate [RHEA:32287]
Step 4 of 4: branched-chain-amino-acid transaminase (EC 2.6.1.42). Genes: ilvE (NCTC11807_02458, A0A380HAT7)
  L-leucine + 2-oxoglutarate = 4-methyl-2-oxopentanoate + L-glutamate [RHEA:18321]
  L-valine + 2-oxoglutarate = 3-methyl-2-oxobutanoate + L-glutamate [RHEA:24813]
  L-isoleucine + 2-oxoglutarate = (S)-3-methyl-2-oxopentanoate + L-glutamate [RHEA:24801]

Not placed at a step:
Other members. Genes: leuA (NCTC11807_01023, A0A380H2U9)
